phosphatidylcholine biosynthesis II

Organism: Oryza nivara
Source: OnivaraCyc enzyme list, placed on PMN pathways by enzyme name (computationally predicted pathway/genome database)

Identifier: PWY4FS-2
Pathway class: Phosphatidylcholine Biosynthesis
Evidence in the reference record: experimental
References: PMID 11115895, 16666464, 16666397, 7998981

Summary (from the reference record of this pathway):
Phosphatidylcholine is one of the major constituents of membrane phospholipids (see superpathway of phospholipid biosynthesis II (plants)). The phosphatidylcholine biosynthetic pathways vary among different organisms. There are at least four alternative routes have been reported in plants. Two additional routes were reported in animals[PMID 438165] and bacteria[PMID 10858449]. 1) The Kennedy pathway (phosphatidylcholine biosynthesis I) depends on choline kinase and on the availability of choline. 2) The second pathway (depicted here) depends on three consecutive N-methylation steps that are carried out on phospho-bases, phosphoethanolamine, phospho-N-methylethanolamine, and phospho-N-dimethylethanolamine. 3) The third pathway (phosphatidylcholine biosynthesis III) depends on an initial N-methylation with phospho-base phosphoethanolamine, and followed by two downstream N-methylations on phosphatidyl-bases, phosphatidyl-N-methylethanolamine and phosphatidyl-N-dimethylethanolamine. In plants, phosphatidyl-N-methylethanolamine is believed to be derived from CDP-methylethanolamine, whereas in animals, it is a direct methylation product from phosphatidylethanolamine[PMID 438165]. 4) The forth pathway (phosphatidylcholine biosynthesis IV) depends on two N-methylations with phospho-base phosphoethanolamine and phospho-N-methylethanolamine, followed by a downstream N-methylation on phosphatidyl-base phosphatidyl-N-dimethylethanolamine. Radio tracer experiments with crude cell extracts suggested such a pathway in Lemna and carrot[PMID 16666464], but not in soybean. An Arabidopsis gene (AtNMT1) was isolated through functional complementation of a yeast mutant deficient in phosphatidylcholine. Assay of the AtNMT1 recombinant enzyme indicated that it catalyzes three sequential methylations of phosphoethanolamine to form phosphocholine[PMID 11115895].

Steps:
1. S-adenosyl-L-methionine + O-phosphoethanolamine => H+ + S-adenosyl-L-homocysteine + N-methylethanolamine phosphate (EC 2.1.1.103; 2.1.1.103-RXN)
   enzyme: phosphoethanolamine N-methyltransferase, encoded by ONIVA01G31440, ONIVA05G25910, ONIVA05G15020, ONIVA10G14510, ONIVA01G42030, ONIVA06G28370
2. S-adenosyl-L-methionine + N-methylethanolamine phosphate => H+ + N-dimethylethanolamine phosphate + S-adenosyl-L-homocysteine (EC 2.1.1.103; RXN-5642)
   no enzyme is linked to this step in the database
3. S-adenosyl-L-methionine + N-dimethylethanolamine phosphate => H+ + phosphocholine + S-adenosyl-L-homocysteine (EC 2.1.1.103; RXN-5643)
   no enzyme is linked to this step in the database
4. H+ + phosphocholine + CTP => CDP-choline + diphosphate (EC 2.7.7.15; 2.7.7.15-RXN)
   enzyme: CTP:phosphocholine cytidylyltransferase, encoded by ONIVA02G05910, ONIVA08G03720
5. a 1,2-diacyl-sn-glycerol + CDP-choline => a phosphatidylcholine + CMP + H+ (EC 2.7.8.2; RXN-5781)
   enzyme: diacylglycerol cholinephosphotransferase, encoded by ONIVA06G07770, ONIVA02G01360

Genes (10): ONIVA01G31440, ONIVA05G25910, ONIVA05G15020, ONIVA10G14510, ONIVA01G42030, ONIVA06G28370, ONIVA02G05910, ONIVA08G03720, ONIVA06G07770, ONIVA02G01360
